Organism: Oscillibacter hominis. Proteins placed by automatic annotation (unreviewed entries).

Sub-pathway: malonyl-CoA from acetyl-CoA
Step 1 of 1: biotin carboxylase (EC 6.3.4.14). Genes: accC (H8790_08160, A0A7G9B1N1)
  N(6)-biotinyl-L-lysyl-[protein] + hydrogencarbonate + ATP = N(6)-carboxybiotinyl-L-lysyl-[protein] + ADP + phosphate + H(+) [RHEA:13501]
Step 1 of 1: acetyl-CoA carboxytransferase (EC 2.1.3.15). Genes: accD (H8790_08165, A0A7G9B1N2), accA (H8790_08170, A0A7G9B1N3)
  N(6)-carboxybiotinyl-L-lysyl-[protein] + acetyl-CoA = N(6)-biotinyl-L-lysyl-[protein] + malonyl-CoA [RHEA:54728]

Pathway: malonyl-CoA biosynthesis (lipid metabolism) in Oscillibacter hominis.
